RNA processing > organelle machinery > RNA modification > C-to-U RNA editing > PPR-type RNA editing factor activities > RNA editing factor (OTP71)
Solanum lycopersicum, MapMan bin assignment (MapMan store resource 539)

Identifier: 16.6.2.2.4.27
Parent bin: RNA processing > organelle machinery > RNA modification > C-to-U RNA editing > PPR-type RNA editing factor activities

Genes assigned to this bin (1):
- LOC101256579 (pentatricopeptide repeat-containing protein)
